NADH dehydrogenase in Enterobacter cloacae sub cloacae ATCC 13047

Genome GCF_000025565.1 (Gammaproteobacteria); 14 of 15 orthologous groups present.

- NuoB, NADH:ubiquinone oxidoreductase 20 kD subunit (chain B) or related Fe-S oxidoreductase (COG0377; EC 7.1.1.2): ECL_RS18020 (WP_003861482.1, 224 aa)
  a ubiquinone + NADH + 5 H(+)(in) = a ubiquinol + NAD(+) + 4 H(+)(out)
- NuoD, NADH:ubiquinone oxidoreductase 49 kD subunit (chain D) (COG0649; EC 7.1.1.2): ECL_RS18015 (WP_013098106.1, 600 aa)
  a ubiquinone + NADH + 5 H(+)(in) = a ubiquinol + NAD(+) + 4 H(+)(out)
- NuoK, NADH:ubiquinone oxidoreductase subunit 11 or 4L (chain K) (COG0713; EC 7.1.1.2): ECL_RS17980 (WP_003861496.1, 100 aa)
  a ubiquinone + NADH + 5 H(+)(in) = a ubiquinol + NAD(+) + 4 H(+)(out)
- NuoA, NADH:ubiquinone oxidoreductase subunit 3 (chain A) (COG0838; EC 7.1.1.2): ECL_RS18025 (WP_014171000.1, 146 aa)
  a ubiquinone + NADH + 5 H(+)(in) = a ubiquinol + NAD(+) + 4 H(+)(out)
- NuoJ, NADH:ubiquinone oxidoreductase subunit 6 (chain J) (COG0839; EC 7.1.1.2): ECL_RS17985 (WP_008500212.1, 184 aa)
  a ubiquinone + NADH + 5 H(+)(in) = a ubiquinol + NAD(+) + 4 H(+)(out)
- NuoC, NADH:ubiquinone oxidoreductase 27 kD subunit (chain C) (COG0852; EC 7.1.1.2): ECL_RS18015 (WP_013098106.1, 600 aa)
  a ubiquinone + NADH + 5 H(+)(in) = a ubiquinol + NAD(+) + 4 H(+)(out)
- NuoH, NADH:ubiquinone oxidoreductase subunit 1 (chain H) (COG1005; EC 7.1.1.2): ECL_RS17995 (WP_013098104.1, 325 aa)
  a ubiquinone + NADH + 5 H(+)(in) = a ubiquinol + NAD(+) + 4 H(+)(out)
- NuoN, NADH:ubiquinone oxidoreductase subunit 2 (chain N) (COG1007; EC 7.1.1.2): ECL_RS17965 (WP_013098101.1, 485 aa)
  a ubiquinone + NADH + 5 H(+)(in) = a ubiquinol + NAD(+) + 4 H(+)(out)
- NuoM, NADH:ubiquinone oxidoreductase subunit 4 (chain M) (COG1008; EC 7.1.1.2): ECL_RS17970 (WP_013098102.1, 509 aa)
  a ubiquinone + NADH + 5 H(+)(in) = a ubiquinol + NAD(+) + 4 H(+)(out)
- NuoL, Membrane H+-translocase/NADH:ubiquinone oxidoreductase subunit 5 (chain L)/Multisubunit Na+/H+ antiporter, MnhA subunit (COG1009; EC 7.1.1.2): ECL_RS17975 (WP_014832758.1, 613 aa)
  a ubiquinone + NADH + 5 H(+)(in) = a ubiquinol + NAD(+) + 4 H(+)(out)
- NuoG, NADH dehydrogenase/NADH:ubiquinone oxidoreductase 75 kD subunit (chain G) (COG1034; EC 7.1.1.2): ECL_RS18000 (WP_013098105.1, 907 aa)
  a ubiquinone + NADH + 5 H(+)(in) = a ubiquinol + NAD(+) + 4 H(+)(out)
- NuoI, Formate hydrogenlyase subunit 6/NADH:ubiquinone oxidoreductase 23 kD subunit (chain I) (COG1143; EC 7.1.1.2): ECL_RS09060 (WP_013096463.1, 1174 aa), ECL_RS19420 (WP_020690052.1, 86 aa), ECL_RS20260 (WP_013098464.1, 180 aa)
  a ubiquinone + NADH + 5 H(+)(in) = a ubiquinol + NAD(+) + 4 H(+)(out)
- NuoF, NADH:ubiquinone oxidoreductase, NADH-binding 51 kD subunit (chain F) (COG1894; EC 7.1.1.2): ECL_RS18005 (WP_003861487.1, 445 aa)
  a ubiquinone + NADH + 5 H(+)(in) = a ubiquinol + NAD(+) + 4 H(+)(out)
- NuoE, NADH:ubiquinone oxidoreductase 24 kD subunit (chain E) (COG1905; EC 7.1.1.2): ECL_RS18010 (WP_003861486.1, 166 aa)
  a ubiquinone + NADH + 5 H(+)(in) = a ubiquinol + NAD(+) + 4 H(+)(out)
Not found in this genome: NDUFA12 (COG3761)
